Regulon: GSMUA_Achr6G30080_001 targets
Species: Musa acuminata
Database: PlantRegMap
Method: promoter scan with the factor's binding motif, no further support

Genes with the motif in their promoter (879):
GSMUA_Achr9G28210_001, GSMUA_AchrUn_randomG23540_001, GSMUA_Achr6G01010_001, GSMUA_Achr4G19960_001, GSMUA_Achr6G18070_001, GSMUA_Achr1G23020_001, GSMUA_Achr11G04830_001, GSMUA_Achr11G15230_001, GSMUA_Achr9G06670_001, GSMUA_Achr5G21580_001, GSMUA_Achr11G18230_001, GSMUA_Achr7G07260_001, GSMUA_Achr9G12880_001, GSMUA_Achr3G13720_001, GSMUA_Achr8G20820_001, GSMUA_Achr7G23690_001, GSMUA_Achr9G15310_001, GSMUA_Achr10G14700_001, GSMUA_AchrUn_randomG22230_001, GSMUA_Achr11G24030_001, GSMUA_Achr2G22400_001, GSMUA_Achr1G25530_001, GSMUA_Achr10G22890_001, GSMUA_Achr6G18450_001, GSMUA_Achr1G22080_001,
GSMUA_Achr10G28650_001, GSMUA_Achr3G09920_001, GSMUA_Achr4G06060_001, GSMUA_Achr5G25320_001, GSMUA_Achr8G24070_001, GSMUA_Achr7G09340_001, GSMUA_Achr10G19380_001, GSMUA_Achr8G19690_001, GSMUA_Achr5G16790_001, GSMUA_Achr3G10550_001, GSMUA_Achr7G12390_001, GSMUA_Achr10G05420_001, GSMUA_Achr7G12170_001, GSMUA_Achr8G07620_001, GSMUA_Achr8G17700_001, GSMUA_Achr1G08190_001, GSMUA_Achr7G14020_001, GSMUA_Achr10G23310_001, GSMUA_Achr4G13840_001, GSMUA_Achr1G19450_001, GSMUA_Achr9G01360_001, GSMUA_Achr6G02590_001, GSMUA_Achr9G02300_001, GSMUA_Achr10G18420_001, GSMUA_Achr7G24460_001,
GSMUA_Achr9G25590_001, GSMUA_AchrUn_randomG00990_001, GSMUA_Achr5G04890_001, GSMUA_Achr6G26500_001, GSMUA_Achr6G15290_001, GSMUA_Achr6G00170_001, GSMUA_Achr2G00270_001, GSMUA_Achr5G13652_001, GSMUA_Achr7G26370_001, GSMUA_Achr4G14840_001, GSMUA_Achr9G00690_001, GSMUA_Achr10G22210_001, GSMUA_Achr9G14560_001, GSMUA_Achr3G01380_001, GSMUA_Achr8G22250_001, GSMUA_Achr6G27560_001, GSMUA_Achr7G15660_001, GSMUA_Achr11G03760_001, GSMUA_Achr5G24850_001, GSMUA_Achr6G16690_001, GSMUA_Achr6G28130_001, GSMUA_Achr8G04520_001, GSMUA_Achr1G11500_001, GSMUA_Achr11G02930_001, GSMUA_Achr4G24440_001,
GSMUA_Achr9G23840_001, GSMUA_Achr4G08280_001, GSMUA_Achr11G21960_001, GSMUA_Achr7G24310_001, GSMUA_Achr5G04080_001, GSMUA_Achr8G05950_001, GSMUA_Achr10G22270_001, GSMUA_Achr3G29960_001, GSMUA_Achr9G21060_001, GSMUA_Achr7G01690_001, GSMUA_Achr5G12470_001, GSMUA_Achr10G16422_001, GSMUA_Achr6G16780_001, GSMUA_Achr9G16450_001, GSMUA_Achr3G09990_001, GSMUA_AchrUn_randomG05230_001, GSMUA_Achr9G23110_001, GSMUA_Achr4G24670_001, GSMUA_Achr7G11740_001, GSMUA_Achr10G01850_001, GSMUA_Achr1G15650_001, GSMUA_Achr1G02250_001, GSMUA_Achr6G27430_001, GSMUA_Achr11G04760_001, GSMUA_Achr8G03280_001,
GSMUA_Achr6G18760_001, GSMUA_Achr7G00550_001, GSMUA_Achr10G26470_001, GSMUA_Achr1G21570_001, GSMUA_Achr8G23610_001, GSMUA_Achr5G19960_001, GSMUA_Achr8G08500_001, GSMUA_Achr3G20670_001, GSMUA_Achr1G18380_001, GSMUA_Achr3G30440_001, GSMUA_Achr2G12490_001, GSMUA_Achr6G01020_001, GSMUA_Achr3G02150_001, GSMUA_Achr3G18390_001, GSMUA_Achr6G33690_001, GSMUA_Achr8G02340_001, GSMUA_Achr9G05130_001, GSMUA_Achr9G23830_001, GSMUA_AchrUn_randomG27080_001, GSMUA_Achr7G20080_001, GSMUA_Achr5G11600_001, GSMUA_Achr11G05522_001, GSMUA_Achr9G19630_001, GSMUA_Achr4G28410_001, GSMUA_Achr8G06870_001,
GSMUA_AchrUn_randomG18360_001, GSMUA_Achr1G17030_001, GSMUA_Achr5G24820_001, GSMUA_AchrUn_randomG05990_001, GSMUA_Achr6G29020_001, GSMUA_Achr8G16310_001, GSMUA_Achr11G15580_001, GSMUA_Achr6G13590_001, GSMUA_Achr7G03220_001, GSMUA_Achr4G00120_001, GSMUA_AchrUn_randomG11250_001, GSMUA_Achr7G23900_001, GSMUA_Achr9G02720_001, GSMUA_Achr6G04012_001, GSMUA_Achr3G05440_001, GSMUA_Achr8G30240_001, GSMUA_Achr3G04760_001, GSMUA_Achr5G19570_001, GSMUA_Achr7G05590_001, GSMUA_AchrUn_randomG07230_001, GSMUA_AchrUn_randomG28600_001, GSMUA_Achr9G28720_001, GSMUA_Achr11G19110_001, GSMUA_Achr6G18980_001, GSMUA_Achr10G13980_001,
GSMUA_Achr6G25450_001, GSMUA_Achr11G18850_001, GSMUA_Achr10G09610_001, GSMUA_Achr10G12410_001, GSMUA_Achr5G03950_001, GSMUA_Achr3G07540_001, GSMUA_Achr9G06730_001, GSMUA_Achr6G33840_001, GSMUA_Achr11G16580_001, GSMUA_Achr1G14990_001, GSMUA_Achr9G06740_001, GSMUA_Achr6G13280_001, GSMUA_Achr7G23840_001, GSMUA_Achr7G19820_001, GSMUA_Achr1G18860_001, GSMUA_Achr4G20940_001, GSMUA_Achr7G05460_001, GSMUA_Achr6G24310_001, GSMUA_Achr3G30330_001, GSMUA_Achr8G21280_001, GSMUA_Achr3G18900_001, GSMUA_Achr8G32840_001, GSMUA_Achr5G13120_001, GSMUA_Achr3G18392_001, GSMUA_Achr9G30670_001,
GSMUA_Achr6G19810_001, GSMUA_Achr11G10520_001, GSMUA_Achr10G23980_001, GSMUA_Achr3G17280_001, GSMUA_AchrUn_randomG28140_001, GSMUA_Achr10G01540_001, GSMUA_Achr4G00870_001, GSMUA_Achr10G23050_001, GSMUA_Achr3G29410_001, GSMUA_Achr9G15710_001, GSMUA_Achr8G28460_001, GSMUA_Achr10G04560_001, GSMUA_Achr3G25350_001, GSMUA_Achr11G21540_001, GSMUA_AchrUn_randomG28830_001, GSMUA_Achr9G23640_001, GSMUA_Achr3G07840_001, GSMUA_Achr10G08300_001, GSMUA_AchrUn_randomG18400_001, GSMUA_Achr2G13940_001, GSMUA_Achr1G04020_001, GSMUA_Achr10G18250_001, GSMUA_Achr1G12190_001, GSMUA_Achr1G04820_001, GSMUA_Achr6G35300_001,
GSMUA_Achr11G05030_001, GSMUA_Achr2G12150_001, GSMUA_Achr6G17770_001, GSMUA_Achr6G21280_001, GSMUA_Achr3G16320_001, GSMUA_Achr8G03090_001, GSMUA_Achr10G02420_001, GSMUA_Achr7G24590_001, GSMUA_Achr3G12970_001, GSMUA_Achr11G03920_001, GSMUA_Achr6G12040_001, GSMUA_Achr5G28330_001, GSMUA_Achr11G01360_001, GSMUA_Achr6G14780_001, GSMUA_Achr4G16670_001, GSMUA_Achr5G15490_001, GSMUA_Achr9G13120_001, GSMUA_Achr2G10090_001, GSMUA_AchrUn_randomG21850_001, GSMUA_Achr11G07280_001, GSMUA_Achr10G22820_001, GSMUA_AchrUn_randomG08680_001, GSMUA_Achr4G30530_001, GSMUA_Achr10G15250_001, GSMUA_Achr7G23890_001,
GSMUA_Achr1G22980_001, GSMUA_Achr10G22730_001, GSMUA_Achr4G07020_001, GSMUA_Achr8G22710_001, GSMUA_Achr5G08420_001, GSMUA_Achr6G12350_001, GSMUA_Achr1G26060_001, GSMUA_Achr6G25590_001, GSMUA_Achr11G02080_001, GSMUA_Achr5G29530_001, GSMUA_Achr2G11530_001, GSMUA_Achr6G12340_001, GSMUA_Achr1G27400_001, GSMUA_Achr6G11710_001, GSMUA_Achr7G20800_001, GSMUA_Achr11G02970_001, GSMUA_Achr10G12280_001, GSMUA_Achr7G01700_001, GSMUA_Achr6G05900_001, GSMUA_Achr2G04500_001, GSMUA_Achr4G23210_001, GSMUA_Achr3G01850_001, GSMUA_Achr8G01230_001, GSMUA_Achr4G21270_001, GSMUA_Achr2G00590_001,
GSMUA_Achr5G09610_001, GSMUA_Achr5G23900_001, GSMUA_Achr8G06880_001, GSMUA_Achr3G17030_001, GSMUA_Achr2G12320_001, GSMUA_Achr3G28130_001, GSMUA_Achr1G06130_001, GSMUA_Achr3G22830_001, GSMUA_Achr10G24130_001, GSMUA_Achr5G02120_001, GSMUA_Achr11G14700_001, GSMUA_AchrUn_randomG18110_001, GSMUA_Achr4G27320_001, GSMUA_Achr1G10192_001, GSMUA_Achr3G04310_001, GSMUA_Achr4G25270_001, GSMUA_Achr11G13510_001, GSMUA_Achr1G09900_001, GSMUA_Achr2G06390_001, GSMUA_Achr3G02690_001, GSMUA_Achr6G06330_001, GSMUA_Achr5G28980_001, GSMUA_Achr3G11460_001, GSMUA_Achr10G18720_001, GSMUA_Achr5G03720_001,
GSMUA_Achr11G02660_001, GSMUA_Achr10G26380_001, GSMUA_Achr5G08980_001, GSMUA_Achr5G16530_001, GSMUA_Achr5G06910_001, GSMUA_Achr9G07200_001, GSMUA_Achr7G19180_001, GSMUA_Achr11G20530_001, GSMUA_Achr8G30100_001, GSMUA_Achr6G04600_001, GSMUA_Achr5G15560_001, GSMUA_AchrUn_randomG02110_001, GSMUA_Achr2G15670_001, GSMUA_Achr9G04442_001, GSMUA_Achr5G17690_001, GSMUA_AchrUn_randomG00150_001, GSMUA_Achr4G04270_001, GSMUA_AchrUn_randomG25040_001, GSMUA_Achr10G14380_001, GSMUA_Achr7G14870_001, GSMUA_Achr5G07780_001, GSMUA_Achr8G05350_001, GSMUA_Achr10G00280_001, GSMUA_Achr2G21810_001, GSMUA_Achr9G08490_001,
GSMUA_Achr2G22000_001, GSMUA_Achr11G25970_001, GSMUA_Achr11G03300_001, GSMUA_Achr1G23900_001, GSMUA_Achr3G22210_001, GSMUA_Achr1G22520_001, GSMUA_Achr8G34050_001, GSMUA_Achr8G08520_001, GSMUA_Achr2G12510_001, GSMUA_Achr3G11900_001, GSMUA_Achr7G10860_001, GSMUA_Achr5G28712_001, GSMUA_Achr3G24600_001, GSMUA_Achr10G24410_001, GSMUA_Achr4G16480_001, GSMUA_Achr8G13140_001, GSMUA_Achr1G03150_001, GSMUA_Achr3G23280_001, GSMUA_Achr7G15480_001, GSMUA_Achr3G26340_001, GSMUA_Achr4G27620_001, GSMUA_Achr10G19030_001, GSMUA_Achr9G08270_001, GSMUA_Achr9G09720_001, GSMUA_Achr4G22870_001,
GSMUA_Achr4G25180_001, GSMUA_Achr10G30620_001, GSMUA_Achr8G17240_001, GSMUA_Achr8G08120_001, GSMUA_Achr3G18990_001, GSMUA_Achr3G25940_001, GSMUA_Achr1G21430_001, GSMUA_Achr8G20900_001, GSMUA_Achr4G24250_001, GSMUA_Achr6G35890_001, GSMUA_Achr10G27910_001, GSMUA_AchrUn_randomG17360_001, GSMUA_Achr5G23970_001, GSMUA_Achr8G07270_001, GSMUA_AchrUn_randomG01600_001, GSMUA_Achr1G16360_001, GSMUA_Achr5G19530_001, GSMUA_Achr3G19060_001, GSMUA_Achr6G15800_001, GSMUA_Achr5G24790_001, GSMUA_AchrUn_randomG12410_001, GSMUA_Achr9G13040_001, GSMUA_AchrUn_randomG27300_001, GSMUA_Achr6G04610_001, GSMUA_Achr3G10000_001,
GSMUA_AchrUn_randomG08690_001, GSMUA_Achr11G13320_001, GSMUA_Achr8G21250_001, GSMUA_Achr8G00610_001, GSMUA_Achr8G19150_001, GSMUA_Achr10G07610_001, GSMUA_Achr6G27770_001, GSMUA_Achr7G03350_001, GSMUA_Achr4G16680_001, GSMUA_Achr5G01230_001, GSMUA_Achr4G32380_001, GSMUA_Achr1G22870_001, GSMUA_Achr11G00550_001, GSMUA_Achr10G19980_001, GSMUA_Achr3G24180_001, GSMUA_Achr5G03960_001, GSMUA_Achr10G27320_001, GSMUA_Achr7G01110_001, GSMUA_Achr5G12220_001, GSMUA_Achr5G23040_001, GSMUA_Achr9G04010_001, GSMUA_Achr1G02820_001, GSMUA_Achr1G23610_001, GSMUA_Achr10G06330_001, GSMUA_Achr6G35980_001,
GSMUA_Achr5G13780_001, GSMUA_Achr6G35900_001, GSMUA_Achr8G08180_001, GSMUA_Achr7G19090_001, GSMUA_Achr11G02680_001, GSMUA_Achr1G18240_001, GSMUA_Achr1G03400_001, GSMUA_Achr11G21770_001, GSMUA_Achr6G22160_001, GSMUA_Achr3G17540_001, GSMUA_Achr9G16000_001, GSMUA_Achr1G21070_001, GSMUA_Achr2G19830_001, GSMUA_Achr3G13370_001, GSMUA_Achr5G24640_001, GSMUA_Achr7G25360_001, GSMUA_Achr4G20520_001, GSMUA_Achr2G02490_001, GSMUA_Achr1G10150_001, GSMUA_Achr7G16000_001, GSMUA_Achr7G05600_001, GSMUA_Achr3G02390_001, GSMUA_Achr8G05960_001, GSMUA_Achr1G07750_001, GSMUA_Achr3G07660_001,
GSMUA_Achr10G07470_001, GSMUA_Achr4G14830_001, GSMUA_Achr9G15490_001, GSMUA_Achr5G11570_001, GSMUA_Achr7G24420_001, GSMUA_Achr6G29270_001, GSMUA_Achr1G16160_001, GSMUA_Achr8G25980_001, GSMUA_Achr9G29320_001, GSMUA_Achr5G28890_001, GSMUA_Achr7G06940_001, GSMUA_Achr7G13670_001, GSMUA_Achr1G22180_001, GSMUA_Achr7G07910_001, GSMUA_AchrUn_randomG11940_001, GSMUA_Achr7G13900_001, GSMUA_AchrUn_randomG03860_001, GSMUA_Achr4G30770_001, GSMUA_Achr9G02180_001, GSMUA_Achr6G34810_001, GSMUA_Achr6G00600_001, GSMUA_Achr6G02400_001, GSMUA_Achr6G29780_001, GSMUA_Achr1G01660_001, GSMUA_Achr5G23890_001,
GSMUA_Achr3G16390_001, GSMUA_Achr4G28870_001, GSMUA_Achr1G21220_001, GSMUA_Achr6G10930_001, GSMUA_Achr9G07990_001, GSMUA_Achr9G03440_001, GSMUA_Achr1G09160_001, GSMUA_Achr5G05660_001, GSMUA_Achr10G09450_001, GSMUA_Achr11G24740_001, GSMUA_Achr10G06300_001, GSMUA_Achr10G27960_001, GSMUA_Achr1G19670_001, GSMUA_Achr11G25250_001, GSMUA_Achr4G27690_001, GSMUA_Achr3G01180_001, GSMUA_Achr11G06330_001, GSMUA_Achr5G28880_001, GSMUA_Achr9G20080_001, GSMUA_Achr1G08590_001, GSMUA_AchrUn_randomG28150_001, GSMUA_Achr9G30230_001, GSMUA_Achr3G12980_001, GSMUA_Achr2G23100_001, GSMUA_Achr4G31750_001,
GSMUA_Achr1G10010_001, GSMUA_Achr8G19540_001, GSMUA_Achr9G18020_001, GSMUA_Achr3G04830_001, GSMUA_AchrUn_randomG18690_001, GSMUA_Achr4G28690_001, GSMUA_Achr11G25600_001, GSMUA_Achr4G24690_001, GSMUA_Achr5G21650_001, GSMUA_Achr5G24010_001, GSMUA_Achr2G09690_001, GSMUA_Achr1G09710_001, GSMUA_Achr7G07370_001, GSMUA_Achr10G19200_001, GSMUA_Achr5G27860_001, GSMUA_Achr11G19320_001, GSMUA_Achr8G29200_001, GSMUA_Achr2G08220_001, GSMUA_Achr1G10900_001, GSMUA_Achr11G10370_001, GSMUA_Achr8G29000_001, GSMUA_Achr9G17770_001, GSMUA_Achr2G01110_001, GSMUA_Achr4G03370_001, GSMUA_Achr9G21650_001,
GSMUA_Achr11G01950_001, GSMUA_Achr7G27140_001, GSMUA_Achr5G21200_001, GSMUA_Achr3G12630_001, GSMUA_Achr7G16140_001, GSMUA_Achr8G32500_001, GSMUA_AchrUn_randomG03710_001, GSMUA_Achr3G29940_001, GSMUA_Achr7G07320_001, GSMUA_Achr6G07680_001, GSMUA_Achr5G24770_001, GSMUA_Achr1G06330_001, GSMUA_Achr10G20590_001, GSMUA_AchrUn_randomG16750_001, GSMUA_Achr11G15760_001, GSMUA_Achr3G20020_001, GSMUA_Achr11G21490_001, GSMUA_Achr8G00200_001, GSMUA_Achr7G23250_001, GSMUA_Achr2G01360_001, GSMUA_Achr7G14630_001, GSMUA_Achr6G26840_001, GSMUA_Achr8G24470_001, GSMUA_Achr8G02420_001, GSMUA_Achr9G26800_001,
GSMUA_Achr8G10232_001, GSMUA_Achr11G20570_001, GSMUA_AchrUn_randomG19570_001, GSMUA_Achr10G06930_001, GSMUA_Achr7G14030_001, GSMUA_Achr11G25730_001, GSMUA_Achr6G33530_001, GSMUA_Achr3G24060_001, GSMUA_Achr11G14580_001, GSMUA_Achr3G19180_001, GSMUA_Achr4G30970_001, GSMUA_Achr2G05040_001, GSMUA_Achr5G02570_001, GSMUA_Achr10G09870_001, GSMUA_Achr9G00950_001, GSMUA_Achr3G08590_001, GSMUA_Achr1G06040_001, GSMUA_Achr3G27430_001, GSMUA_Achr7G00840_001, GSMUA_Achr5G06000_001, GSMUA_Achr3G26930_001, GSMUA_Achr6G22250_001, GSMUA_Achr8G09700_001, GSMUA_Achr8G08130_001, GSMUA_Achr5G01810_001,
GSMUA_Achr8G27030_001, GSMUA_Achr8G26470_001, GSMUA_Achr3G28090_001, GSMUA_Achr7G00870_001, GSMUA_Achr1G09170_001, GSMUA_Achr10G25600_001, GSMUA_AchrUn_randomG19680_001, GSMUA_Achr7G01250_001, GSMUA_Achr10G26560_001, GSMUA_Achr8G21570_001, GSMUA_Achr8G20930_001, GSMUA_Achr11G01590_001, GSMUA_Achr9G07380_001, GSMUA_Achr5G11110_001, GSMUA_Achr10G13670_001, GSMUA_Achr7G03070_001, GSMUA_Achr11G07670_001, GSMUA_Achr8G14740_001, GSMUA_Achr11G03190_001, GSMUA_Achr4G18730_001, GSMUA_Achr9G06910_001, GSMUA_AchrUn_randomG08580_001, GSMUA_Achr8G00910_001, GSMUA_Achr7G16200_001, GSMUA_Achr7G07032_001,
GSMUA_Achr6G23250_001, GSMUA_Achr5G25960_001, GSMUA_Achr11G05330_001, GSMUA_Achr8G23920_001, GSMUA_Achr5G08600_001, GSMUA_Achr9G11690_001, GSMUA_Achr1G14120_001, GSMUA_Achr11G04970_001, GSMUA_Achr3G05020_001, GSMUA_Achr7G24240_001, GSMUA_Achr3G21920_001, GSMUA_Achr9G19220_001, GSMUA_Achr8G04950_001, GSMUA_Achr11G22840_001, GSMUA_Achr10G05840_001, GSMUA_Achr6G11020_001, GSMUA_Achr4G23020_001, GSMUA_Achr3G24860_001, GSMUA_AchrUn_randomG10140_001, GSMUA_Achr11G23140_001, GSMUA_Achr2G15320_001, GSMUA_Achr11G00670_001, GSMUA_Achr9G28200_001, GSMUA_Achr1G22070_001, GSMUA_Achr7G11210_001,
GSMUA_Achr1G09440_001, GSMUA_Achr9G26570_001, GSMUA_Achr5G08060_001, GSMUA_Achr3G08820_001, GSMUA_Achr6G05630_001, GSMUA_Achr2G15080_001, GSMUA_Achr3G19730_001, GSMUA_Achr2G09140_001, GSMUA_AchrUn_randomG01830_001, GSMUA_Achr1G17830_001, GSMUA_Achr7G04330_001, GSMUA_Achr3G04840_001, GSMUA_Achr8G21690_001, GSMUA_AchrUn_randomG06500_001, GSMUA_Achr10G02030_001, GSMUA_Achr10G06900_001, GSMUA_Achr4G14620_001, GSMUA_Achr9G16860_001, GSMUA_Achr3G06360_001, GSMUA_Achr5G09070_001, GSMUA_AchrUn_randomG09150_001, GSMUA_Achr4G32100_001, GSMUA_Achr1G19460_001, GSMUA_Achr9G14390_001, GSMUA_Achr1G21010_001,
GSMUA_Achr1G01830_001, GSMUA_Achr2G12550_001, GSMUA_Achr10G25200_001, GSMUA_Achr4G11470_001, GSMUA_Achr6G34930_001, GSMUA_AchrUn_randomG27570_001, GSMUA_Achr5G15120_001, GSMUA_Achr3G30190_001, GSMUA_Achr6G18370_001, GSMUA_Achr1G06350_001, GSMUA_Achr10G21350_001, GSMUA_Achr11G04980_001, GSMUA_Achr4G20510_001, GSMUA_Achr4G16610_001, GSMUA_Achr5G04472_001, GSMUA_Achr10G23770_001, GSMUA_Achr5G29450_001, GSMUA_Achr1G18690_001, GSMUA_Achr3G02130_001, GSMUA_Achr7G23520_001, GSMUA_Achr1G17870_001, GSMUA_Achr10G15470_001, GSMUA_Achr5G11080_001, GSMUA_Achr5G28600_001, GSMUA_Achr3G00330_001,
GSMUA_Achr3G08860_001, GSMUA_Achr10G31370_001, GSMUA_Achr5G07060_001, GSMUA_Achr3G07850_001, GSMUA_Achr6G18620_001, GSMUA_Achr5G14650_001, GSMUA_Achr5G13660_001, GSMUA_Achr1G20750_001, GSMUA_Achr2G04880_001, GSMUA_Achr10G03910_001, GSMUA_Achr11G04820_001, GSMUA_Achr9G06410_001, GSMUA_Achr8G04530_001, GSMUA_Achr9G14140_001, GSMUA_Achr6G34620_001, GSMUA_Achr5G03500_001, GSMUA_Achr2G07760_001, GSMUA_Achr6G28810_001, GSMUA_Achr10G16090_001, GSMUA_Achr10G07670_001, GSMUA_Achr8G14870_001, GSMUA_Achr1G23420_001, GSMUA_Achr4G30070_001, GSMUA_Achr7G25670_001, GSMUA_Achr9G10970_001,
GSMUA_Achr4G32110_001, GSMUA_Achr6G16680_001, GSMUA_Achr4G07590_001, GSMUA_Achr1G23630_001, GSMUA_AchrUn_randomG16100_001, GSMUA_Achr3G20530_001, GSMUA_Achr10G28730_001, GSMUA_Achr9G09830_001, GSMUA_Achr6G20900_001, GSMUA_Achr11G03940_001, GSMUA_Achr2G15560_001, GSMUA_Achr8G10620_001, GSMUA_Achr5G26450_001, GSMUA_Achr5G20220_001, GSMUA_Achr9G27190_001, GSMUA_Achr4G11300_001, GSMUA_Achr11G10270_001, GSMUA_Achr6G18130_001, GSMUA_Achr6G32380_001, GSMUA_Achr1G21980_001, GSMUA_Achr3G07710_001, GSMUA_Achr8G09660_001, GSMUA_Achr9G30820_001, GSMUA_Achr11G02550_001, GSMUA_Achr2G12840_001,
GSMUA_Achr6G18060_001, GSMUA_Achr4G18480_001, GSMUA_AchrUn_randomG19630_001, GSMUA_Achr9G07170_001, GSMUA_Achr5G02700_001, GSMUA_Achr9G03260_001, GSMUA_Achr6G10470_001, GSMUA_Achr4G10370_001, GSMUA_Achr6G09410_001, GSMUA_Achr5G16520_001, GSMUA_Achr10G22830_001, GSMUA_Achr10G17040_001, GSMUA_Achr1G08310_001, GSMUA_Achr3G16040_001, GSMUA_Achr10G23590_001, GSMUA_Achr3G01340_001, GSMUA_Achr10G22790_001, GSMUA_Achr11G00570_001, GSMUA_Achr3G09922_001, GSMUA_Achr11G06480_001, GSMUA_Achr6G09780_001, GSMUA_Achr6G10040_001, GSMUA_Achr10G03610_001, GSMUA_Achr4G33650_001, GSMUA_Achr10G18710_001,
GSMUA_Achr1G06520_001, GSMUA_Achr3G09590_001, GSMUA_Achr4G23470_001, GSMUA_Achr9G22690_001, GSMUA_Achr3G19550_001, GSMUA_Achr6G12370_001, GSMUA_Achr10G04570_001, GSMUA_Achr3G04770_001, GSMUA_Achr8G25560_001, GSMUA_Achr2G19190_001, GSMUA_Achr1G19650_001, GSMUA_Achr1G04930_001, GSMUA_Achr3G02380_001, GSMUA_AchrUn_randomG19080_001, GSMUA_Achr5G04100_001, GSMUA_Achr5G17180_001, GSMUA_Achr11G13910_001, GSMUA_Achr4G15440_001, GSMUA_Achr1G05990_001, GSMUA_Achr4G20930_001, GSMUA_Achr8G00090_001, GSMUA_Achr5G05410_001, GSMUA_Achr7G07940_001, GSMUA_Achr8G10400_001, GSMUA_Achr9G06750_001,
GSMUA_Achr3G25800_001, GSMUA_Achr8G06680_001, GSMUA_Achr9G12550_001, GSMUA_Achr10G09440_001, GSMUA_Achr5G12460_001, GSMUA_Achr8G07440_001, GSMUA_Achr5G05960_001, GSMUA_Achr5G26080_001, GSMUA_Achr9G27490_001, GSMUA_Achr5G27900_001, GSMUA_Achr1G17910_001, GSMUA_Achr5G09080_001, GSMUA_Achr6G36950_001, GSMUA_Achr7G13820_001, GSMUA_Achr8G02740_001, GSMUA_Achr1G04770_001, GSMUA_Achr3G30210_001, GSMUA_Achr6G20440_001, GSMUA_Achr9G13150_001, GSMUA_Achr5G26232_001, GSMUA_Achr5G00310_001, GSMUA_Achr4G13740_001, GSMUA_Achr1G26780_001, GSMUA_Achr3G26190_001, GSMUA_Achr1G25890_001,
GSMUA_Achr1G21100_001, GSMUA_Achr7G24480_001, GSMUA_Achr8G05900_001, GSMUA_Achr5G21050_001, GSMUA_Achr6G03750_001, GSMUA_Achr10G05980_001, GSMUA_Achr11G09750_001, GSMUA_Achr2G12660_001, GSMUA_Achr1G11400_001, GSMUA_Achr2G14050_001, GSMUA_Achr9G26393_001, GSMUA_Achr5G20160_001, GSMUA_Achr2G12540_001, GSMUA_Achr8G25160_001, GSMUA_Achr7G20550_001, GSMUA_Achr6G00970_001, GSMUA_Achr6G17160_001, GSMUA_Achr11G16300_001, GSMUA_Achr7G14580_001, GSMUA_Achr8G12860_001, GSMUA_Achr1G23510_001, GSMUA_Achr8G30730_001, GSMUA_Achr8G04900_001, GSMUA_Achr7G20720_001, GSMUA_Achr1G07620_001,
GSMUA_Achr11G14530_001, GSMUA_Achr6G00510_001, GSMUA_Achr2G12870_001, GSMUA_Achr10G22000_001, GSMUA_Achr6G15880_001, GSMUA_Achr8G24640_001, GSMUA_Achr9G24030_001, GSMUA_Achr5G09160_001, GSMUA_Achr1G11410_001, GSMUA_Achr11G01880_001, GSMUA_Achr2G10240_001, GSMUA_Achr2G01150_001, GSMUA_Achr5G18170_001, GSMUA_Achr1G20510_001, GSMUA_Achr9G16750_001, GSMUA_Achr10G08380_001, GSMUA_Achr5G12550_001, GSMUA_Achr3G25300_001, GSMUA_Achr2G10640_001, GSMUA_Achr8G22500_001, GSMUA_Achr11G25580_001, GSMUA_Achr10G24530_001, GSMUA_AchrUn_randomG17370_001, GSMUA_Achr3G06490_001, GSMUA_Achr9G09130_001,
GSMUA_Achr8G12990_001, GSMUA_AchrUn_randomG16962_001, GSMUA_Achr2G22130_001, GSMUA_Achr8G33500_001, GSMUA_Achr8G12460_001, GSMUA_Achr8G34280_001, GSMUA_Achr10G06840_001, GSMUA_Achr9G24330_001, GSMUA_Achr1G10510_001, GSMUA_Achr1G23350_001, GSMUA_Achr6G14360_001, GSMUA_Achr6G00040_001, GSMUA_Achr8G15090_001, GSMUA_Achr3G29030_001, GSMUA_Achr4G26010_001, GSMUA_Achr4G13210_001, GSMUA_Achr5G12010_001, GSMUA_Achr7G23100_001, GSMUA_Achr4G30520_001, GSMUA_Achr8G11620_001, GSMUA_Achr4G11080_001, GSMUA_Achr9G16810_001, GSMUA_Achr6G05840_001, GSMUA_Achr6G05890_001, GSMUA_Achr6G31070_001,
GSMUA_Achr10G25300_001, GSMUA_Achr10G23280_001, GSMUA_Achr9G25550_001, GSMUA_Achr3G09540_001, GSMUA_Achr5G16030_001, GSMUA_Achr4G14190_001, GSMUA_Achr2G15740_001, GSMUA_Achr4G02142_001, GSMUA_Achr9G04870_001, GSMUA_Achr9G02270_001, GSMUA_Achr2G16610_001, GSMUA_Achr8G26010_001, GSMUA_Achr8G05080_001, GSMUA_Achr1G14540_001, GSMUA_Achr10G07260_001, GSMUA_Achr5G27760_001, GSMUA_Achr6G21200_001, GSMUA_Achr4G30540_001, GSMUA_Achr5G13650_001, GSMUA_Achr8G24650_001, GSMUA_Achr9G05090_001, GSMUA_Achr4G23800_001, GSMUA_Achr2G06110_001, GSMUA_AchrUn_randomG26260_001, GSMUA_Achr4G04970_001,
GSMUA_AchrUn_randomG23760_001, GSMUA_Achr2G04670_001, GSMUA_AchrUn_randomG17350_001, GSMUA_Achr5G08990_001, GSMUA_Achr3G03770_001, GSMUA_Achr9G23170_001, GSMUA_Achr2G08560_001, GSMUA_Achr5G24710_001, GSMUA_Achr2G19550_001, GSMUA_Achr3G01410_001, GSMUA_Achr1G19260_001, GSMUA_Achr4G12060_001, GSMUA_Achr7G16800_001, GSMUA_Achr5G20090_001, GSMUA_Achr5G11130_001, GSMUA_Achr4G30680_001, GSMUA_Achr5G04640_001, GSMUA_AchrUn_randomG00960_001, GSMUA_Achr11G17590_001, GSMUA_Achr3G26700_001, GSMUA_Achr3G02120_001, GSMUA_Achr10G28910_001, GSMUA_Achr7G16112_001, GSMUA_Achr9G12430_001, GSMUA_Achr10G11310_001,
GSMUA_Achr2G16580_001, GSMUA_Achr5G18810_001, GSMUA_Achr6G07910_001, GSMUA_Achr7G15820_001
